urea degradation II

Organism: Pseudomonas fluorescens SBW25
Source: PFLU216595Cyc 22.5 (computationally predicted pathway/genome database)

Identifier: PWY-5704
Pathway class: Urea Degradation
Evidence: computational

Reactions in order:
1. 2 H+ + urea + H2O => 2 ammonium + CO2 (EC 3.5.1.5; UREASE-RXN)
   enzyme: urease subunit alpha, encoded by ureC (PFLU_RS02855)
   enzyme: urease subunit beta, encoded by PFLU_RS02860
   enzyme: urease subunit gamma, encoded by PFLU_RS02875

Genes (3): ureC, PFLU_RS02860, PFLU_RS02875
